Gluconeogenesis in Thermofilum adornatum 1910b

Genome GCF_000446015.1 (Crenarchaeota); 3 of 6 orthologous groups present.

- PpsA, Phosphoenolpyruvate synthase/pyruvate phosphate dikinase (COG0574; EC 2.7.9.1;EC 2.7.9.2): N186_RS04160 (WP_020962520.1, 826 aa)
- PckG, Phosphoenolpyruvate carboxykinase, GTP-dependent (COG1274; EC 4.1.1.32): N186_RS08610 (WP_020963428.1, 634 aa)
- SuhB, Archaeal fructose-1,6-bisphosphatase (COG0483; EC 3.1.3.11): N186_RS01805 (WP_020962066.1, 286 aa)
Not found in this genome: PckA (COG1866), Fbp (COG0158), FbpC (COG3855)
